A KEGG organism pathway
Organism: Actinomarinicola tropica (Prokaryotes > Bacteria > Actinomycetota > Actinomarinicola)
Derived from the reference map by orthology, which does not show that the pathway is active here.

## Reactions
* beta-Alanine => Pantothenate. ATP + (R)-Pantoate + beta-Alanine <=> AMP + Diphosphate + Pantothenate (R02473, EC 6.3.2.1). Catalysed by pantoate--beta-alanine ligase: GH723_16055.
* L-Aspartate => beta-Alanine. L-Aspartate <=> beta-Alanine + CO2 (R00489, EC 4.1.1.11). Catalysed by aspartate 1-decarboxylase: GH723_06145.
* 3-Aminopropanal => beta-Alanine. 3-Aminopropanal + NAD+ + H2O <=> beta-Alanine + NADH + H+ (R00904, EC 1.2.1.3). Catalysed by aldehyde dehydrogenase (NAD+): GH723_01790, GH723_13645, GH723_15090.
* 4-Aminobutyraldehyde => 4-Aminobutanoate. 4-Aminobutyraldehyde + NAD+ + H2O <=> 4-Aminobutanoate + NADH + H+ (R02549, EC 1.2.1.3). Catalysed by aldehyde dehydrogenase (NAD+): GH723_01790, GH723_13645, GH723_15090.

This pathway is beta-Alanine metabolism - Actinomarinicola tropica.
KEGG pathway atq00410
Class: Metabolism > Metabolism of other amino acids
